One subsystem of Path2Models BMID000000141716, a genome-scale metabolic model of Nanoarchaeum equitans (strain Kin4-M): 3 reactions and 2 genes.
The model assigns no subsystems; reactions are grouped by the KEGG pathway of their KEGG reaction, so a group may be only a fragment of its pathway. Arrows are two-way because the pipeline did not curate directions.

1. Agmatine amidinohydrolase, EC 3.5.3.11
   H2O + agmatinium(2+) <=> urea + putrescine  (intracellular)
   Genes: NEQ223

2. L-glutamate:NAD+ oxidoreductase (deaminating), EC 1.4.1.2, 1.4.1.3, 1.4.1.4
   H2O + NAD(+) + L-glutamate <=> H(+) + NADH(2-) + NH4(+) + 2-oxoglutarate  (intracellular)
   Genes: NEQ077

3. L-Glutamate:NADP+ oxidoreductase (deaminating), EC 1.4.1.13, 1.4.1.2, 1.4.1.3, 1.4.1.4
   H2O + NADP(+) + L-glutamate <=> H(+) + NH4(+) + 2-oxoglutarate + NADPH  (intracellular)
   Genes: NEQ077

Subsystem: Arginine and proline metabolism